Organism: Arabidopsis thaliana
Source: MapMan bin assignment (MapMan store resource 532)

Genes assigned to this bin (7):
- AT2G39320 (Cysteine proteinases superfamily protein)
- AT3G02070 (Cysteine proteinases superfamily protein)
- AT3G22260 (Cysteine proteinases superfamily protein)
- AT5G03330 (Cysteine proteinases superfamily protein)
- AT5G04250 (Cysteine proteinases superfamily protein)
- AT5G67170 (SEC-C motif-containing protein / OTU-like cysteine protease family protein)
- OTLD1 (OTU-like cysteine protease family protein)

MapMan bin: Protein homeostasis > ubiquitin-proteasome system > ubiquitin-fold protein deconjugation > ubiquitin deconjugation > OTU deubiquitinase activities > deubiquitinase (OTU6-12)
Identifier: 19.2.3.1.2.5
Parent bin: Protein homeostasis > ubiquitin-proteasome system > ubiquitin-fold protein deconjugation > ubiquitin deconjugation > OTU deubiquitinase activities
